Phenylacetate degradation in Massilia cavernae

Class: Aromatic compound metabolism. Proteins placed by automatic annotation (unreviewed entries).

Member: phenylacetate--CoA ligase (EC 6.2.1.30). Genes: paaF (D3872_23945, A0A418X7J3)
  2-phenylacetate + ATP + CoA = phenylacetyl-CoA + AMP + diphosphate [RHEA:20956]
